Transport in Moraxella caviae CCUG 355
Subsystem of EMBL GEMs Moraxella caviae CCUG 355, a genome-scale metabolic model of Moraxella caviae CCUG 355. It holds 43 reactions and 38 genes.
The model file names no subsystems; reactions are grouped by the subsystem or pathway that their identifiers have in BiGG, VMH, KEGG or MetaCyc, so a group may be only a fragment of its pathway.

1. 2 Phosphoglycolate transport inout via proton symport (2PGLYCt6)
   H+ [extracellular space] + 2-Phosphoglycolate [extracellular space] ⇌ 2-Phosphoglycolate [cytosol] + H+ [cytosol]

2. 5 Methylthio D ribose transport inout via proton symport (5MTRt2)
   5-Methylthio-D-ribose [extracellular space] + H+ [extracellular space] ⇌ 5-Methylthio-D-ribose [cytosol] + H+ [cytosol]

3. Adenosine transport in via proton symport (ADNt2)
   Adenosine [extracellular space] + H+ [extracellular space] → Adenosine [cytosol] + H+ [cytosol]
   Genes: WP_078276701.1

4. L-arabinose transport via proton symport (ARBt2r)
   L-Arabinose [extracellular space] + H+ [extracellular space] ⇌ L-Arabinose [cytosol] + H+ [cytosol]
   Genes: WP_078275527.1

5. L asparagine reversible transport via proton symport (ASNt2r)
   L-Asparagine [extracellular space] + H+ [extracellular space] ⇌ L-Asparagine [cytosol] + H+ [cytosol]

6. L aspartate reversible transport via proton symport (ASPt2r)
   L-Aspartate [extracellular space] + H+ [extracellular space] ⇌ L-Aspartate [cytosol] + H+ [cytosol]
   Genes: WP_078276929.1

7. Calcium transport inout via proton antiporter (CAt4)
   Calcium [cytosol] + H+ [extracellular space] ⇌ H+ [cytosol] + Calcium [extracellular space]
   Genes: WP_078275549.1

8. Cadminum transport out via antiport (CD2t4)
   Cadmium [cytosol] + H+ [extracellular space] + Potassium [extracellular space] → H+ [cytosol] + Potassium [cytosol] + Cadmium [extracellular space]

9. Citrate transport in via Ni complex (CITt12)
   Citrate [extracellular space] + H+ [extracellular space] + Nickel [extracellular space] → Citrate [cytosol] + H+ [cytosol] + Nickel [cytosol]

10. Cobalt (Co+2) transport via diffusion (extracellular to cytoplasm) (COBALTt5)
   Co2+ [cytosol] ⇌ Co2+ [extracellular space]
   Genes: WP_078277028.1

11. Chromate transport out via proton antiport (CRO4t3)
   H+ [extracellular space] + Chromate [cytosol] → H+ [cytosol] + Chromate [extracellular space]

12. Cytosine transport in via proton symport (CSNt2)
   Cytosine [extracellular space] + H+ [extracellular space] → Cytosine [cytosol] + H+ [cytosol]
   Genes: WP_078276701.1

13. Copper export via ATPase (Cut1), EC 3.6.3.4
   ATP [cytosol] + Cu2+ [cytosol] + H2O [cytosol] → ADP [cytosol] + H+ [cytosol] + Phosphate [cytosol] + Cu2+ [extracellular space]
   Genes: WP_078277246.1

14. Cys Gly transport in via symport (CYSGLYt2ir)
   Cys-Gly [extracellular space] + H+ [extracellular space] → Cys-Gly [cytosol] + H+ [cytosol]

15. D-alanine transport via proton symport (DALAt2r)
   D-Alanine [extracellular space] + H+ [extracellular space] ⇌ D-Alanine [cytosol] + H+ [cytosol]
   Genes: WP_078277211.1 or WP_078277313.1

16. Iron (II) transport via ABC system (FE2abc)
   ATP [cytosol] + H2O [cytosol] + Fe2+ [extracellular space] → ADP [cytosol] + Fe2+ [cytosol] + H+ [cytosol] + Phosphate [cytosol]
   Genes: WP_078277048.1

17. D-fructose transport via PEP:Pyr PTS (FRUpts)
   Phosphoenolpyruvate [cytosol] + D-Fructose [extracellular space] → D-Fructose 1-phosphate [cytosol] + Pyruvate [cytosol]
   Genes: WP_078276995.1 and WP_078277030.1

18. Fumarate reversible transport via symport (FUMt2r)
   Fumarate [extracellular space] + H+ [extracellular space] ⇌ Fumarate [cytosol] + H+ [cytosol]
   Genes: WP_078277306.1

19. L glutamate transport via proton symport  reversible (GLUt2r)
   L-Glutamate [extracellular space] + H+ [extracellular space] ⇌ L-Glutamate [cytosol] + H+ [cytosol]
   Genes: WP_078275866.1 or WP_078276929.1

20. Na+/glutamate symport (GLUt4)
   L-Glutamate [extracellular space] + Sodium [extracellular space] → L-Glutamate [cytosol] + Sodium [cytosol]
   Genes: WP_078275866.1 or WP_078276929.1

21. Glycine betaine transport via proton symport, reversible (GLYBt2r)
   Glycine betaine [extracellular space] + H+ [extracellular space] ⇌ Glycine betaine [cytosol] + H+ [cytosol]
   Genes: WP_078277029.1

22. Hexadecanoate transport via proton symport (HDCAt2pp)
   H+ [periplasm] + Hexadecanoate (n-C16:0) [periplasm] → H+ [cytosol] + Hexadecanoate (n-C16:0) [cytosol]
   Genes: WP_078277605.1

23. L-histidine transport via ABC system (HISabc), EC 3.6.3.21
   ATP [cytosol] + H2O [cytosol] + L-Histidine [extracellular space] → ADP [cytosol] + H+ [cytosol] + L-Histidine [cytosol] + Phosphate [cytosol]

24. L isoleucine reversible transport via proton symport (ILEt2r)
   H+ [extracellular space] + L-Isoleucine [extracellular space] ⇌ H+ [cytosol] + L-Isoleucine [cytosol]
   Genes: WP_078276500.1 or (WP_078276769.1 and WP_078276770.1)

25. Inosine transport in via proton symport (INSt2)
   H+ [extracellular space] + Inosine [extracellular space] → H+ [cytosol] + Inosine [cytosol]
   Genes: WP_078276701.1

26. Inositol transport in via proton symport (INSTt2)
   H+ [extracellular space] + Myo-Inositol [extracellular space] ⇌ H+ [cytosol] + Myo-Inositol [cytosol]

27. Potassium transport via uniport (facilitated diffusion) (Kt1)
   Potassium [extracellular space] → Potassium [cytosol]
   Genes: WP_078275612.1

28. L leucine reversible transport via proton symport (LEUt2r)
   H+ [extracellular space] + L-Leucine [extracellular space] ⇌ H+ [cytosol] + L-Leucine [cytosol]
   Genes: WP_078276500.1 or (WP_078276769.1 and WP_078276770.1)

29. L lysine transport out via proton antiport reversible (LYSt3r)
   L-Lysine [cytosol] + H+ [extracellular space] → H+ [cytosol] + L-Lysine [extracellular space]
   Genes: WP_078276053.1

30. L malate reversible transport via proton symport (MALt2r)
   H+ [extracellular space] + L-Malate [extracellular space] ⇌ H+ [cytosol] + L-Malate [cytosol]
   Genes: WP_078277306.1

31. L-methionine transport via ABC system (METabc)
   ATP [cytosol] + H2O [cytosol] + L-Methionine [extracellular space] → ADP [cytosol] + H+ [cytosol] + L-Methionine [cytosol] + Phosphate [cytosol]
   Genes: WP_078276836.1 and WP_078276837.1 and WP_078276838.1

32. Magnesium transport in/out via permease (no H+) (MGt5)
   Magnesium [extracellular space] → Magnesium [cytosol]
   Genes: WP_078277028.1

33. NADH: quinone oxidoreductas, NQR-type (NADHNQR)
   4 H+ [cytosol] + Sodium [cytosol] + NADH [cytosol] + Ubiquinone-8 [cytosol] → NAD+ [cytosol] + Ubiquinol-8 [cytosol] + 3 H+ [periplasm] + Sodium [periplasm]
   Genes: WP_078276079.1 and WP_078276080.1 and WP_078276081.1 and WP_078276082.1 and WP_078276083.1 and WP_078276084.1

34. Sodium proton antiporter (H:NA is 2) (NAt3_2)
   Sodium [cytosol] + 2 H+ [extracellular space] → 2 H+ [cytosol] + Sodium [extracellular space]
   Genes: WP_078276017.1 or WP_078277152.1

35. O-antigen unit (O5) translocase (OAO5t3pp)
   H+ [periplasm] + Undecaprenyl diphosphate galactose-rhamnose-mannose-abequose-acetyl [cytosol] → H+ [cytosol] + Undecaprenyl diphosphate galactose-rhamnose-mannose-abequose-acetyl [periplasm]

36. O-antigen unit (O5) translocase (OAO5t3ex)
   Undecaprenyl diphosphate galactose-rhamnose-mannose-abequose-acetyl [periplasm] → Undecaprenyl diphosphate galactose-rhamnose-mannose-abequose-acetyl [extracellular space]

37. Phosphate transport via ABC system (PIabc), EC 3.6.3.27
   ATP [cytosol] + H2O [cytosol] + Phosphate [extracellular space] → ADP [cytosol] + H+ [cytosol] + 2 Phosphate [cytosol]
   Genes: WP_078275660.1 and WP_078275661.1 and WP_078275662.1 and WP_078275667.1

38. Phosphate transport in/out via three Na+ symporter (PIt7)
   3 Sodium [extracellular space] + Phosphate [extracellular space] → 3 Sodium [cytosol] + Phosphate [cytosol]
   Genes: WP_078277031.1

39. Sulfur diffusion (St)
   Sulfur [extracellular space] ⇌ Sulfur [cytosol]
   Genes: none (spontaneous)

40. Sulfate transport via ABC system (SULabc), EC 3.6.3.25
   ATP [cytosol] + H2O [cytosol] + Sulfate [extracellular space] → ADP [cytosol] + H+ [cytosol] + Phosphate [cytosol] + Sulfate [cytosol]
   Genes: WP_078276832.1

41. Thiosulfate transport via ABC system (TSULabc), EC 3.6.3.25
   ATP [cytosol] + H2O [cytosol] + Thiosulfate [extracellular space] → ADP [cytosol] + H+ [cytosol] + Phosphate [cytosol] + Thiosulfate [cytosol]
   Genes: WP_078276832.1

42. Uracil transport in via proton symport (URAt2)
   H+ [extracellular space] + Uracil [extracellular space] → H+ [cytosol] + Uracil [cytosol]
   Genes: WP_078276793.1

43. L valine reversible transport via proton symport (VALt2r)
   H+ [extracellular space] + L-Valine [extracellular space] ⇌ H+ [cytosol] + L-Valine [cytosol]
   Genes: WP_078276500.1 or (WP_078276769.1 and WP_078276770.1)

Genes: WP_078276701.1, WP_078275527.1, WP_078276929.1, WP_078275549.1, WP_078277028.1, WP_078277246.1, WP_078277211.1, WP_078277313.1, WP_078277048.1, WP_078276995.1, WP_078277030.1, WP_078277306.1, WP_078275866.1, WP_078277029.1, WP_078277605.1, WP_078276500.1, WP_078276769.1, WP_078276770.1, WP_078275612.1, WP_078276053.1, WP_078276836.1, WP_078276837.1, WP_078276838.1, WP_078276079.1, WP_078276080.1, WP_078276081.1, WP_078276082.1, WP_078276083.1, WP_078276084.1, WP_078276017.1, WP_078277152.1, WP_078275660.1, WP_078275661.1, WP_078275662.1, WP_078275667.1, WP_078277031.1, WP_078276832.1, WP_078276793.1